Organism: Leptonema illini DSM 21528. Proteins placed by automatic annotation (unreviewed entries).

Sub-pathway: deamido-NAD(+) from nicotinate D-ribonucleotide
Step 1 of 1: nicotinate-nucleotide adenylyltransferase (EC 2.7.7.18). Genes: nadD (Lepil_2237, H2CH43)
  nicotinate beta-D-ribonucleotide + ATP + H(+) = deamido-NAD(+) + diphosphate [RHEA:22860]

Sub-pathway: NAD(+) from deamido-NAD(+) (L-Gln route)
Step 1 of 1: NAD(+) synthase (glutamine-hydrolyzing) (EC 6.3.5.1). Genes: nadE (Lepil_1568, H2CA97)
  deamido-NAD(+) + L-glutamine + ATP + H2O = L-glutamate + AMP + diphosphate + NAD(+) + H(+) [RHEA:24384]

Sub-pathway: iminoaspartate from L-aspartate (oxidase route)
Step 1 of 1: L-aspartate oxidase (EC 1.4.3.16). Genes: Lepil_2063 (H2CFB6)
  L-aspartate + O2 = iminosuccinate + H2O2 [RHEA:25876]

Sub-pathway: quinolinate from iminoaspartate
Step 1 of 1: quinolinate synthase (EC 2.5.1.72). Genes: nadA (Lepil_0511, H2CB75)
  iminosuccinate + dihydroxyacetone phosphate = quinolinate + phosphate + 2 H2O + H(+) [RHEA:25888]

Not placed at a step:
Other members. Genes: Lepil_0705 (H2CDA4)

Pathway: NAD(+) biosynthesis (cofactor biosynthesis) in Leptonema illini DSM 21528.
